One subsystem of EMBL GEMs Lewinella persica DSM 23188, a genome-scale metabolic model of Lewinella persica DSM 23188: 3 reactions and 2 genes.
The model file names no subsystems; reactions are grouped by the subsystem or pathway that their identifiers have in BiGG, VMH, KEGG or MetaCyc, so a group may be only a fragment of its pathway.

- L-2-Amino-3-oxobutanoate + CoA → Acetyl-CoA + Glycine in the cytosol. Glycine C acetyltransferase  irreversible (EC 2.3.1.37), encoded by WP_020566778.1.
- L-Allo-threonine → Acetaldehyde + Glycine in the cytosol. L-allo-Threonine Aldolase (EC 4.1.2.5), encoded by WP_020568819.1.
- L-Threonine → Acetaldehyde + Glycine in the cytosol. Threonine aldolase (EC 4.1.2.5), encoded by WP_020568819.1.

Genes: WP_020566778.1, WP_020568819.1

Subsystem: Glycine, serine, alanine, and threonine metabolism